TCA cycle VI (Helicobacter) in Microchloropsis gaditana
Subsystem of 16bestgem Nannochloropsis gaditana, a genome-scale metabolic model of Microchloropsis gaditana. It holds 5 reactions and 16 genes.

1. citrate synthase (CITSYN-RXN)
   acetyl-CoA + H2O + oxaloacetate -> citrate + CoA + H+  (cytosol)
   Genes: (Naga_100030g22) or (Naga_100015g11) or (Naga_100174g4)

2. fumarate hydratase (FUMHYDR-RXN)
   (S)-malate <-> fumarate + H2O  (cytosol)
   Genes: (Naga_100031g3) or (Naga_100240g2) or (Naga_100111g11) or (Naga_100003g62) or (Naga_100021g21)

3. FRD (R601-RXN)
   a menaquinol + fumarate <-> a menaquinone + succinate  (cytosol)
   Genes: (Naga_100319g6) or (Naga_100305g3) or (Naga_100024g37) or (Naga_100001g42) or (Naga_100015g37)

4. Succinyl-CoA:3-oxo-acid CoA-transferase (RXNI-2)
   succinyl-CoA + acetoacetate <-> succinate + acetoacetyl-CoA  (cytosol)
   Genes: Naga_101253g2 and Naga_100584g5

5. IDH (ambiguous) (ISOCITDEH-RXN)
   D-threo-isocitrate + NADP+ <-> 2-oxoglutarate + CO2 + NADPH  (cytosol)
   Genes: Naga_100022g53